One subsystem of phaeogem Pylaiella littoralis, a genome-scale metabolic model of Pylaiella littoralis: 3 reactions and 7 genes.

1. GTP 7,8-8,9-dihydrolase (pyrophosphate-forming)
   4 H2O + GTP → 3 H+ + 2 phosphate + 2,5-diamino-6-(5-phospho-D-ribosylamino)pyrimidin-4(3H)-one + formate  (cytosol)
   Genes: (P_littoralis_Contig77_13_2) or (P_littoralis_Contig8_184_4) or (P_littoralis_Contig352_37_2) or (P_littoralis_Contig17_193_1) or (P_littoralis_Contig13_170_1) or (P_littoralis_Contig1_432_2)

2. 2-Amino-4-hydroxy-6-(D-erythro-1,2,3-trihydroxypropyl)-7,8-
   D-erythro-7,8-dihydroneopterin → glycolaldehyde + 6-(hydroxymethyl)-7,8-dihydropterin  (cytosol)
   Genes: P_littoralis_Contig201_44_4

3. ATP:2-amino-4-hydroxy-6-hydroxymethyl-7,8-dihydropteridine
   6-(hydroxymethyl)-7,8-dihydropterin + ATP → H+ + (7,8-dihydropterin-6-yl)methyl diphosphate + AMP  (cytosol)
   Genes: P_littoralis_Contig201_44_4

Subsystem: 6-hydroxymethyl-dihydropterin diphosphate biosynthesis III (Chlamydia)